AGORA2 Pseudomonas aeruginosa F22031: Glycolysis/gluconeogenesis
Organism: Pseudomonas aeruginosa F22031
28 reactions and 40 genes.
Reactions are grouped by the subsystem they have in other AGORA2 strains.

1. alcohol dehydrogenase (ethanol) (ALCD2x), EC 1.1.1.1, 1.1.1.71
   Ethanol + NAD+ <=> Acetaldehyde + H+ + NADH  (cytoplasm)
   Genes: Pseudomonas_aeruginosa_F22031__.RAST.CDS.380 or Pseudomonas_aeruginosa_F22031__.RAST.CDS.5552 or Pseudomonas_aeruginosa_F22031__.RAST.CDS.1975 or Pseudomonas_aeruginosa_F22031__.RAST.CDS.5693 or Pseudomonas_aeruginosa_F22031__.RAST.CDS.5432 or Pseudomonas_aeruginosa_F22031__.RAST.CDS.2225 or Pseudomonas_aeruginosa_F22031__.RAST.CDS.5341
   Rhea 25293; KEGG R00754; MetaNetX MNXR95725

2. Aldehyde Dehydrogenase (Acetaldehyde, NAD) (ALDD2x), EC 1.2.1.3, 1.2.1.5
   Acetaldehyde + H2O + NAD+ => Acetate + 2 H+ + NADH  (cytoplasm)
   Genes: Pseudomonas_aeruginosa_F22031__.RAST.CDS.2771 or Pseudomonas_aeruginosa_F22031__.RAST.CDS.5700 or Pseudomonas_aeruginosa_F22031__.RAST.CDS.2105 or Pseudomonas_aeruginosa_F22031__.RAST.CDS.3335 or Pseudomonas_aeruginosa_F22031__.RAST.CDS.2617 or Pseudomonas_aeruginosa_F22031__.RAST.CDS.3165
   Rhea 25297; KEGG R00710; MetaNetX MNXR95749

3. Acetyl Coenzyme A Synthetase (ACS), EC 6.2.1.1
   Acetate + ATP + CoA => Acetyl-CoA + AMP + Diphosphate  (cytoplasm)
   Genes: Pseudomonas_aeruginosa_F22031__.RAST.CDS.1493 or Pseudomonas_aeruginosa_F22031__.RAST.CDS.653
   Rhea 23179; KEGG R00235; MetaNetX MNXR95413

4. pyruvate dehydrogenase (dihydrolipoamide) reversible (PDHbr), EC 2.3.1.12
   S-Acetyldihydrolipoamide + CoA <=> Acetyl-CoA + dihydrolipoamide  (cytoplasm)
   Genes: Pseudomonas_aeruginosa_F22031__.RAST.CDS.1791 or Pseudomonas_aeruginosa_F22031__.RAST.CDS.3203
   MetaNetX MNXR55828

5. pyruvate dehydrogenase (dihydrolipoamide dehydrogenase) (PDHc), EC 1.8.1.4
   dihydrolipoamide + NAD+ => H+ + lipoamide + NADH  (cytoplasm)
   Genes: Pseudomonas_aeruginosa_F22031__.RAST.CDS.5367 or Pseudomonas_aeruginosa_F22031__.RAST.CDS.1593 or Pseudomonas_aeruginosa_F22031__.RAST.CDS.6083
   MetaNetX MNXR55548

6. aldehyde dehydrogenase D glyceraldehyde NAD (ALDD8x)
   D-Glyceraldehyde + H2O + NAD+ => D-glycerate + 2 H+ + NADH  (cytoplasm)
   Genes: Pseudomonas_aeruginosa_F22031__.RAST.CDS.5700 or Pseudomonas_aeruginosa_F22031__.RAST.CDS.2771 or Pseudomonas_aeruginosa_F22031__.RAST.CDS.3335 or Pseudomonas_aeruginosa_F22031__.RAST.CDS.2105 or Pseudomonas_aeruginosa_F22031__.RAST.CDS.3165 or Pseudomonas_aeruginosa_F22031__.RAST.CDS.2617

7. Enolase (ENO), EC 4.2.1.11
   D-Glycerate 2-phosphate <=> H2O + Phosphoenolpyruvate  (cytoplasm)
   Genes: Pseudomonas_aeruginosa_F22031__.RAST.CDS.3823
   Rhea 10167; KEGG R00658; MetaNetX MNXR97932

8. Pyruvate Kinase (PYK), EC 2.7.1.40
   ADP + H+ + Phosphoenolpyruvate => ATP + Pyruvate  (cytoplasm)
   Genes: Pseudomonas_aeruginosa_F22031__.RAST.CDS.1050 or Pseudomonas_aeruginosa_F22031__.RAST.CDS.107
   Rhea 18160; KEGG R00200; MetaNetX MNXR103371

9. L-Lactate Dehydrogenase (LDH_L), EC 1.1.1.27
   L-lactate + NAD+ <=> H+ + NADH + Pyruvate  (cytoplasm)
   Genes: Pseudomonas_aeruginosa_F22031__.RAST.CDS.5228 or Pseudomonas_aeruginosa_F22031__.RAST.CDS.1531
   Rhea 23447; KEGG R00703; MetaNetX MNXR101040

10. phosphoenolpyruvate synthase (PPS), EC 2.7.9.2
   ATP + H2O + Pyruvate => AMP + 2 H+ + Phosphoenolpyruvate + phosphate  (cytoplasm)
   Genes: Pseudomonas_aeruginosa_F22031__.RAST.CDS.5892
   MetaNetX MNXR4414

11. fructose-1-phosphate kinase (FRUK), EC 2.7.1.56
   ATP + D-Fructose 1-phosphate => ADP + D-Fructose 1,6-bisphosphate + H+  (cytoplasm)
   Genes: unknown gene and Pseudomonas_aeruginosa_F22031__.RAST.CDS.3905
   MetaNetX MNXR2301

12. Fructose-Bisphosphate Aldolase (FBA), EC 4.1.2.13
   D-Fructose 1,6-bisphosphate <=> Dihydroxyacetone phosphate + Glyceraldehyde 3-phosphate  (cytoplasm)
   Genes: Pseudomonas_aeruginosa_F22031__.RAST.CDS.2973
   Rhea 14732; KEGG R01068; MetaNetX MNXR99459

13. Triose-Phosphate Isomerase (TPI), EC 5.3.1.1
   Dihydroxyacetone phosphate <=> Glyceraldehyde 3-phosphate  (cytoplasm)
   Genes: Pseudomonas_aeruginosa_F22031__.RAST.CDS.1508
   KEGG R01015; MetaNetX MNXR104918

14. Glyceraldehyde-3-Phosphate Dehydrogenase (GAPD), EC 1.2.1.12, 1.2.1.59
   Glyceraldehyde 3-phosphate + NAD+ + phosphate <=> 3-Phospho-D-glyceroyl phosphate + H+ + NADH  (cytoplasm)
   Genes: Pseudomonas_aeruginosa_F22031__.RAST.CDS.4287
   Rhea 10303; KEGG R01061; MetaNetX MNXR100040

15. Acylphosphatase (ACYP), EC 3.6.1.7
   3-Phospho-D-glyceroyl phosphate + H2O => 3-Phospho-D-glycerate + H+ + phosphate  (cytoplasm)
   Genes: Pseudomonas_aeruginosa_F22031__.RAST.CDS.583
   KEGG R01515; MetaNetX MNXR95410

16. Phosphoglycerate Kinase (PGK), EC 2.7.2.3
   3-Phospho-D-glycerate + ATP <=> 3-Phospho-D-glyceroyl phosphate + ADP  (cytoplasm)
   Genes: Pseudomonas_aeruginosa_F22031__.RAST.CDS.2970
   Rhea 14804; KEGG R01512; MetaNetX MNXR102538

17. D-Glyceraldehyde-3-phosphate:NADP+ oxidoreductase(phosphorylating) (GAPD_NADP), EC 1.2.1.13, 1.2.1.59
   Glyceraldehyde 3-phosphate + NADP+ + phosphate <=> 3-Phospho-D-glyceroyl phosphate + H+ + NADPH  (cytoplasm)
   Genes: Pseudomonas_aeruginosa_F22031__.RAST.CDS.4481
   MetaNetX MNXR50925

18. Phosphoglycerate Mutase (PGM), EC 5.4.2.1, 5.4.2.11, 5.4.2.12
   D-Glycerate 2-phosphate <=> 3-Phospho-D-glycerate  (cytoplasm)
   Genes: Pseudomonas_aeruginosa_F22031__.RAST.CDS.1908
   Rhea 15904; KEGG R01518; MetaNetX MNXR102547

19. Fructose-Bisphosphatase (FBP), EC 3.1.3.11
   D-Fructose 1,6-bisphosphate + H2O => D-Fructose 6-phosphate + phosphate  (cytoplasm)
   Genes: Pseudomonas_aeruginosa_F22031__.RAST.CDS.1887
   MetaNetX MNXR99465

20. beta-D-Glucose 6-phosphate ketol-isomerase (G6PI3), EC 5.3.1.9
   beta-D-glucose 6-phosphate <=> D-Fructose 6-phosphate  (cytoplasm)
   Genes: Pseudomonas_aeruginosa_F22031__.RAST.CDS.1492
   MetaNetX MNXR82946

21. Phosphofructokinase (PFK), EC 2.7.1.11
   ATP + D-Fructose 6-phosphate => ADP + D-Fructose 1,6-bisphosphate + H+  (cytoplasm)
   MetaNetX MNXR102507

22. Glucose-6-Phosphate Isomerase (PGI), EC 5.3.1.9
   D-Glucose 6-phosphate <=> D-Fructose 6-phosphate  (cytoplasm)
   Genes: Pseudomonas_aeruginosa_F22031__.RAST.CDS.1492
   MetaNetX MNXR102535

23. aldose 1-epimerase (glucose), reversible (GALM1r), EC 5.1.3.3
   beta D-glucose <=> D-glucose  (cytoplasm)
   Genes: Pseudomonas_aeruginosa_F22031__.RAST.CDS.4297 or Pseudomonas_aeruginosa_F22031__.RAST.CDS.2219
   MetaNetX MNXR93728

24. Hexokinase (D-Glucose:ATP) (HEX1), EC 2.7.1.1, 2.7.1.2
   ATP + D-glucose => ADP + D-Glucose 6-phosphate + H+  (cytoplasm)
   Genes: Pseudomonas_aeruginosa_F22031__.RAST.CDS.4289
   Rhea 17828; KEGG R00299; MetaNetX MNXR100612

25. alpha-D-Glucose 6-phosphate ketol-isomerase (G6PI), EC 5.3.1.9
   D-Glucose 6-phosphate <=> beta-D-glucose 6-phosphate  (cytoplasm)
   Genes: Pseudomonas_aeruginosa_F22031__.RAST.CDS.1492
   MetaNetX MNXR69084

26. Phosphoglucomutase (PGMT), EC 5.4.2.2, 5.4.2.5, 5.4.2.8
   D-Glucose 1-phosphate <=> D-Glucose 6-phosphate  (cytoplasm)
   Genes: Pseudomonas_aeruginosa_F22031__.RAST.CDS.2116
   KEGG R08639; MetaNetX MNXR102548

27. ATPD-glucose 6-phosphotransferase (HEXb), EC 2.7.1.1
   ATP + beta D-glucose => ADP + beta-D-glucose 6-phosphate + H+  (cytoplasm)
   Genes: Pseudomonas_aeruginosa_F22031__.RAST.CDS.4289
   MetaNetX MNXR5673

28. Phosphofructokinase (PFK_2), EC 2.7.1.11
   ATP + D-Tagatose 6-phosphate => ADP + H+ + D-Tagatose 1,6-biphosphate  (cytoplasm)
   Genes: unknown gene and Pseudomonas_aeruginosa_F22031__.RAST.CDS.3905
   MetaNetX MNXR4173